CTP biosynthesis via de novo pathway in Candidatus Aquirickettsiella gammari

Class: Pyrimidine metabolism. Proteins placed by automatic annotation (unreviewed entries).

Sub-pathway: UDP from UMP (UMPK route)
Step 1 of 1: UMP kinase (EC 2.7.4.22). Genes: pyrH (CFE62_005960, A0A370CI95)
  UMP + ATP = UDP + ADP [RHEA:24400]

Sub-pathway: CTP from UDP
Step 2 of 2: CTP synthase (glutamine hydrolyzing) (EC 6.3.4.2). Genes: pyrG (CFE62_001020, A0A370CL31)
  UTP + L-glutamine + ATP + H2O = CTP + L-glutamate + ADP + phosphate + 2 H(+) [RHEA:26426]
  UTP + NH4(+) + ATP = CTP + ADP + phosphate + 2 H(+) [RHEA:16597]
  L-glutamine + H2O = L-glutamate + NH4(+) [RHEA:15889]
